Isoleucine, leucine, valine biosynthesis in Petroclostridium X23

Genome GCF_030013905.1 (Clostridia); 11 of 11 orthologous groups present.

- IlvA, Threonine deaminase (COG1171; EC 4.3.1.19): QKW49_RS18775 (WP_282864179.1, 411 aa)
- IlvB, Acetolactate synthase large subunit (COG0028; EC 2.2.1.6): QKW49_RS12335 (WP_282867852.1, 554 aa), QKW49_RS15320 (WP_282863547.1, 543 aa)
- IlvH, Acetolactate synthase small subunit (COG0440; EC 2.2.1.6): QKW49_RS15315 (WP_282863546.1, 172 aa)
- IlvC, Ketol-acid reductoisomerase (COG0059; EC 1.1.1.86): QKW49_RS09600 (WP_282867329.1, 328 aa), QKW49_RS15310 (WP_282863545.1, 330 aa)
- IlvD, Dihydroxyacid dehydratase (COG0129; EC 4.2.1.9): QKW49_RS01070 (WP_282865749.1, 572 aa), QKW49_RS12340 (WP_282867853.1, 553 aa)
- LeuA, Isopropylmalate synthase (COG0119; EC 2.3.3.13): QKW49_RS00455 (WP_282865629.1, 332 aa), QKW49_RS10805 (WP_282867541.1, 304 aa), QKW49_RS13980 (WP_282863275.1, 269 aa), QKW49_RS13985 (WP_282863276.1, 357 aa), QKW49_RS15300 (WP_282863543.1, 526 aa), QKW49_RS15305 (WP_282863544.1, 503 aa), QKW49_RS17115 (WP_282863876.1, 457 aa), QKW49_RS18705 (WP_282864166.1, 309 aa)
- LeuC, 3-isopropylmalate dehydratase large subunit (COG0065; EC 4.2.1.33): QKW49_RS07975 (WP_282867022.1, 415 aa), QKW49_RS10685 (WP_282867526.1, 420 aa), QKW49_RS10740 (WP_282867534.1, 420 aa), QKW49_RS22885 (WP_282864945.1, 428 aa)
- LeuD, 3-isopropylmalate dehydratase small subunit (COG0066; EC 4.2.1.33): QKW49_RS07980 (WP_282867023.1, 172 aa), QKW49_RS10680 (WP_282867525.1, 164 aa), QKW49_RS10735 (WP_282867533.1, 163 aa), QKW49_RS22890 (WP_282864946.1, 174 aa)
- IlvE, Branched-chain amino acid aminotransferase (COG0115; EC 2.6.1.42): QKW49_RS20580 (WP_282864512.1, 356 aa), QKW49_RS22440 (WP_282864867.1, 276 aa)
- AspB, Alanine aminotransferase (COG0436; EC 2.6.1.2): QKW49_RS01290 (WP_282865792.1, 399 aa), QKW49_RS08520 (WP_282867125.1, 388 aa), QKW49_RS11715 (WP_282867714.1, 411 aa), QKW49_RS21965 (WP_282864777.1, 387 aa), QKW49_RS24230 (WP_282865200.1, 395 aa)
- TyrB, Aromatic amino acid transferase (COG1448; EC 2.6.1.57): QKW49_RS05115 (WP_282866483.1, 417 aa)
